MapMan bin: Vesicle trafficking > endocytic trafficking > ESCRT-mediated sorting > ESCRT-III complex > component VPS32/SNF7
Species: Actinidia chinensis
Database: MapMan bin assignment (PLAZA 5.0)
Identifier: 22.4.1.3.2
Parent bin: Vesicle trafficking > endocytic trafficking > ESCRT-mediated sorting > ESCRT-III complex

Genes assigned to this bin (3):
- Actinidia25284
- Actinidia29894
- Actinidia39753
